A KEGG organism pathway
Organism: Streptomyces tubercidicus (Prokaryotes > Bacteria > Actinomycetota > Streptomyces)
Genes are placed on KEGG's reference pathway by orthology. The organism may not use every step.

Reaction sequence 1:
Step 1: Sulfate <=> Adenylyl sulfate. ATP + Sulfate <=> Diphosphate + Adenylyl sulfate (R00529, EC 2.7.7.4). Catalysed by sulfate adenylyltransferase subunit 1: STRTU_001471; sulfate adenylyltransferase subunit 2: cysD (STRTU_001470).
Step 2: Adenylyl sulfate => 3'-Phosphoadenylyl sulfate. ATP + Adenylyl sulfate <=> ADP + 3'-Phosphoadenylyl sulfate (R00509, EC 2.7.1.25). Catalysed by adenylylsulfate kinase: cysC (STRTU_001469).
Step 3: 3'-Phosphoadenylyl sulfate => Sulfite. Thioredoxin + 3'-Phosphoadenylyl sulfate <=> Thioredoxin disulfide + Sulfite + Adenosine 3',5'-bisphosphate (R02021, EC 1.8.4.8). Catalysed by phosphoadenosine phosphosulfate reductase: STRTU_001468.
Step 4: Sulfite <=> Hydrogen sulfide. Hydrogen sulfide + 3 NADP+ + 3 H2O <=> Sulfite + 3 NADPH + 3 H+ (R00858, EC 1.8.1.2). Catalysed by sulfite reductase (NADPH) flavoprotein alpha-component: STRTU_006226. Alternatively: Hydrogen sulfide + 6 Oxidized ferredoxin + 3 H2O <=> Sulfite + 6 Reduced ferredoxin + 6 H+ (R00859, EC 1.8.7.1). Catalysed by sulfite reductase (ferredoxin): STRTU_001466.

Further reactions:
  O-Succinyl-L-homoserine + Hydrogen sulfide => Succinate + L-Homocysteine. O-Succinyl-L-homoserine + Hydrogen sulfide <=> L-Homocysteine + Succinate (R01288, EC 2.5.1.48). Catalysed by cystathionine gamma-synthase: STRTU_002514, STRTU_006569.
  Hydrogen sulfide => Polysulfide. n Hydrogen sulfide + n Quinone <=> Polysulfide + n Hydroquinone (R10152, EC 1.8.5.4). Catalysed by sulfide:quinone oxidoreductase: STRTU_004166.
  Thiosulfate => Sulfite. Thiosulfate + Cyanide ion <=> Sulfite + Thiocyanate (R01931, EC 2.8.1.1). Catalysed by thiosulfate/3-mercaptopyruvate sulfurtransferase: STRTU_001721, STRTU_002928.
  Taurine => Sulfite. Taurine + 2-Oxoglutarate + Oxygen <=> Sulfite + Aminoacetaldehyde + Succinate + CO2 (R05320, EC 1.14.11.17). Catalysed by taurine dioxygenase: STRTU_004848.
  Alkanesulfonate => Sulfite. Alkanesulfonate + Reduced FMN + Oxygen <=> Aldehyde + FMN + Sulfite + H2O (R07210, EC 1.14.14.5). Catalysed by alkanesulfonate monooxygenase: STRTU_000831.
  Methanesulfonic acid => Sulfite. Methanesulfonic acid + Reduced FMN + Oxygen <=> FMN + Sulfite + H2O + Formaldehyde (R10206, EC 1.14.14.34, 1.14.14.5). Catalysed by alkanesulfonate monooxygenase: STRTU_000831.

Other genes on the map:
  STRTU_000830: ABC transporter substrate-binding protein [K15553]
  STRTU_001472: aliphatic sulfonate ABC transporter substrate-binding protein [K15553]
  STRTU_006602: ABC transporter substrate-binding protein [K15553]
  STRTU_000828: ABC transporter permease [K15554]
  STRTU_001474: ABC transporter permease [K15554]
  STRTU_006601: ABC transporter permease [K15554]
  STRTU_000829: ABC transporter ATP-binding protein [K15555; EC 7.6.2.14]
  STRTU_001473: ABC transporter ATP-binding protein [K15555; EC 7.6.2.14]
  STRTU_006600: ABC transporter ATP-binding protein [K15555; EC 7.6.2.14]

The pathway described above: Sulfur metabolism - Streptomyces tubercidicus
KEGG pathway stud00920
Class: Metabolism > Energy metabolism

Sulfur is an essential element for life and the metabolism of organic sulfur compounds plays an important role in the global sulfur cycle. Sulfur occurs in various oxidation states ranging from +6 in sulfate to -2 in sulfide (H2S). Sulfate reduction can occur in both an energy consuming assimilatory pathway and an energy producing dissimilatory pathway. The assimilatory pathway, which is found in a wide range of organisms, produces reduced sulfur compounds for the biosynthesis of S-containing amino acids and does not lead to direct excretion of sulfide. In the dissimilatory pathway, which is restricted to obligatory anaerobic bacterial and archaeal lineages, sulfate (or sulfur) is the terminal electron acceptor of the respiratory chain producing large quantities of inorganic sulfide. Both pathways start from the activation of sulfate by reaction with ATP to form adenylyl sulfate (APS). In the assimilatory pathway APS is converted to 3'-phosphoadenylyl sulfate (PAPS) and then reduced to sulfite, and sulfite is further reduced to sulfide by the assimilatory sulfite reductase. In the dissimilatory pathway APS is directly reduced to sulfite, and sulfite is further reduced to sulfide by the dissimilatory sulfite reductase. The capacity for oxidation of sulfur is quite widespread among bacteria and archaea, comprising phototrophs and chemolithoautotrophs. The SOX (sulfur-oxidation) system is a well-known sulfur oxidation pathway and is found in both photosynthetic and non-photosynthetic sulfur-oxidizing bacteria. Green sulfur bacteria and purple sulfur bacteria carry out anoxygenic photosynthesis with reduced sulfur compounds such as sulfide and elemental sulfur, as well as thiosulfate (in some species with the SOX system), as the electron donor for photoautotrophic growth. In some chemolithoautotrophic sulfur oxidizers (such as Thiobacillus denitrificans), it has been suggested that dissimilatory sulfur reduction enzymes operate in the reverse direction, forming a sulfur oxidation pathway from sulfite to APS and then to sulfate.

Modules complete in this genome:
  Assimilatory sulfate reduction, sulfate => H2S (M00176)
